Alpha-ribazole biosynthesis in Mycolicibacterium diernhoferi

Class: Nucleoside biosynthesis. Proteins placed by automatic annotation (unreviewed entries).

Sub-pathway: alpha-ribazole from 5,6-dimethylbenzimidazole
Step 1 of 2: nicotinate-nucleotide--dimethylbenzimidazole phosphoribosyltransferase (EC 2.4.2.21). Genes: cobT (CRI78_10960, A0A1Q4HMG4)
  5,6-dimethylbenzimidazole + nicotinate beta-D-ribonucleotide = alpha-ribazole 5'-phosphate + nicotinate + H(+) [RHEA:11196]
